Gravitropism under normal or artificial gravity environments

Organism: Cyanidioschyzon merolae
Source: Plant Reactome R-CME-9826798; GO: gravitropism (GO:0009630)

Inferred computationally, by protein orthology, from the curated rice pathway; names of forms and residue numbers follow that pathway's proteins.

Part of: Responses to stimuli: abiotic stimuli and stresses
Sub-pathways:
- Root gravitropism

Genes (sub-pathways included) (6): CMH144C, CYME_CMC121C, CYME_CMJ272C, CYME_CMO269C, CYME_CMR158C, CYME_CMT285C
Oryza sativa Japonica Group genes: RBOHE, RBOHF